EMBL GEMs Merdimonas faecis BR31: Tyrosine, Tryptophan, and Phenylalanine Metabolism
Organism: Merdimonas faecis BR31
17 reactions and 18 genes.
The model file names no subsystems; reactions are grouped by the subsystem or pathway that their identifiers have in BiGG, VMH, KEGG or MetaCyc, so a group may be only a fragment of its pathway.

reaction | equation | compartment | EC | gene rule | PMID
DDPA: 3-deoxy-D-arabino-heptulosonate 7-phosphate synthetase | D-Erythrose 4-phosphate + H2O + Phosphoenolpyruvate → 2-Dehydro-3-deoxy-D-arabino-heptonate 7-phosphate + Phosphate | cytosol | 2.5.1.54 | aroF | -
DHQS: 3-dehydroquinate synthase | 2-Dehydro-3-deoxy-D-arabino-heptonate 7-phosphate → 3-Dehydroquinate + Phosphate | cytosol | 4.2.3.4 | aroB or BKD12_RS13150 | -
DHQTi: 3-dehydroquinate dehydratase, irreversible | 3-Dehydroquinate → 3-Dehydroshikimate + H2O | cytosol | 4.2.1.10 | aroD | -
SHK3Dr: Shikimate dehydrogenase | 3-Dehydroshikimate + H+ + NADPH ⇌ NADP+ + Shikimate | cytosol | 1.1.1.282 | BKD12_RS04145 | -
SHKK: Shikimate kinase | ATP + Shikimate → ADP + H+ + Shikimate 5-phosphate | cytosol | 2.7.1.71 | BKD12_RS12210 or BKD12_RS13150 | -
PSCVT: 3-phosphoshikimate 1-carboxyvinyltransferase | Phosphoenolpyruvate + Shikimate 5-phosphate ⇌ 5-O-(1-Carboxyvinyl)-3-phosphoshikimate + Phosphate | cytosol | 2.5.1.19 | WP_094078728.1 | -
CHORS: Chorismate synthase | 5-O-(1-Carboxyvinyl)-3-phosphoshikimate → Chorismate + Phosphate | cytosol | 4.2.3.5 | aroC | -
CHORM: Chorismate mutase | Chorismate → Prephenate | cytosol | 5.4.99.5 | aroF or pheA | -
PPND: Prephenate dehydrogenase | NAD+ + Prephenate → 3-(4-Hydroxyphenyl)pyruvate + CO2 + NADH | cytosol | 1.3.1.12 | BKD12_RS04990 | -
IOR3b: Indolepyruvate ferredoxin oxidoreductase (hydroxyphenylpyvurate) | 3-(4-Hydroxyphenyl)pyruvate + CoA + Ferredoxin (oxidized form 4:2) ⇌ CO2 + H+ + 4 Hydroxyphenylacetyl CoA C29H42N7O18P3S + Ferredoxin (reduced form 4:2) | cytosol | - | iorA and BKD12_RS07310 | -
IOR2b: Indolepyruvate ferredoxin oxidoreductase (phenylpyvurate) | CoA + Phenylpyruvate + Ferredoxin (oxidized form 4:2) ⇌ CO2 + H+ + Phenylacetyl-CoA + Ferredoxin (reduced form 4:2) | cytosol | - | iorA and BKD12_RS07310 | -
IORb: Indolepyruvate ferredoxin oxidoreductase | CoA + Indolepyruvate + Ferredoxin (oxidized form 4:2) ⇌ CO2 + H+ + Ferredoxin (reduced form 4:2) + S-2-(indol-3-yl)acetyl-CoA | cytosol | - | iorA and BKD12_RS07310 | -
TYRTA: Tyrosine transaminase | 2-Oxoglutarate + L-Tyrosine ⇌ 3-(4-Hydroxyphenyl)pyruvate + L-Glutamate | cytosol | 2.6.1.1, 2.6.1.5, 2.6.1.57 | hisH or BKD12_RS08575 or BKD12_RS10225 or BKD12_RS14040 | -
PHETA1: Phenylalanine transaminase | 2-Oxoglutarate + L-Phenylalanine ⇌ L-Glutamate + Phenylpyruvate | cytosol | 2.6.1.9 | hisH or BKD12_RS08575 or pdxR or BKD12_RS10225 or BKD12_RS14040 | -
PPNDH: Prephenate dehydratase | H+ + Prephenate → CO2 + H2O + Phenylpyruvate | cytosol | 4.2.1.91 | pheA | -
TRPAS2: Tryptophanase (L-tryptophan) | H2O + L-Tryptophan ⇌ Indole + Ammonium + Pyruvate | cytosol | 4.1.99.1 | - | -
TRPS2: Tryptophan synthase (indole) | Indole + L-Serine → H2O + L-Tryptophan | cytosol | 4.2.1.20 | BKD12_RS08885 | -